Organism: Citrus clementina
Source: MapMan bin assignment (PLAZA 5.0)

Genes assigned to this bin (1):
- LOC18038393 (probable mitochondrial-processing peptidase subunit beta, mitochondrial)

MapMan bin: Cellular respiration > oxidative phosphorylation > cytochrome c reductase complex > peptidase component MPP heterodimer > subunit beta
Identifier: 2.4.3.3.2
Parent bin: Cellular respiration > oxidative phosphorylation > cytochrome c reductase complex > peptidase component MPP heterodimer
